Organism: Zostera marina
Source: MapMan bin assignment (PLAZA 5.0)

Hydroxyproline-rich glycoprotein activities (49):
Zosma877g00020, Zosma05g33200, Zosma04g10600, Zosma02g21120, Zosma01g01370, Zosma06g27070, Zosma06g14020, Zosma01g29820, Zosma113g00020, Zosma05g08110, Zosma03g32960, Zosma03g16700, Zosma06g23930, Zosma03g03930, Zosma03g25090, Zosma05g10760, Zosma01g02150, Zosma06g12550, Zosma02g14830, Zosma05g22150, Zosma03g02530, Zosma06g03240, Zosma04g17720, Zosma06g08720, Zosma03g23690,
Zosma04g24810, Zosma01g01620, Zosma03g12420, Zosma01g42600, Zosma03g13920, Zosma02g25520, Zosma03g17990, Zosma02g05340, Zosma01g25220, Zosma06g20480, Zosma03g05860, Zosma05g22700, Zosma05g19510, Zosma05g22030, Zosma02g20980, Zosma04g19850, Zosma06g26450, Zosma05g01030, Zosma05g28420, Zosma02g24170, Zosma06g26000, Zosma06g30200, Zosma06g30570, Zosma05g00090

Expansin activities (15):
Zosma01g00910, Zosma01g04990, Zosma01g19360, Zosma01g28760, Zosma02g22150, Zosma03g13050, Zosma03g14250, Zosma03g15260, Zosma03g16830, Zosma03g28740, Zosma03g36720, Zosma04g16180, Zosma04g26140, Zosma05g31270, Zosma05g31870

MapMan bin: Cell wall organisation > cell wall proteins
Identifier: 21.4
Parent bin: Cell wall organisation
Child terms with annotated genes: Cell wall organisation > cell wall proteins > hydroxyproline-rich glycoprotein activities (49); Cell wall organisation > cell wall proteins > expansin activities (15)
